Tryptophan metabolism - Buteo buteo (common buzzard)
KEGG pathway bbut00380
Organism: Buteo buteo (common buzzard) (Eukaryotes > Animals > Birds > Accipitriformes)
Projected from a reference pathway through KEGG orthologs, so not all of it need apply to this organism.
Only part of this genome's gene assignments is listed here.
Class: Metabolism > Amino acid metabolism

[Tryptophan metabolism, tryptophan => kynurenine => 2-aminomuconate (module M00038, complete in this genome)]
1. L-Tryptophan => L-Formylkynurenine. L-Tryptophan + Oxygen <=> L-Formylkynurenine (R00678, EC 1.13.11.11, 1.13.11.52). Catalysed by tryptophan 2,3-dioxygenase: TDO2 (142030392); indoleamine 2,3-dioxygenase: 142038220.
2. L-Formylkynurenine => L-Kynurenine. Reaction R01959.
3. L-Kynurenine => 3-Hydroxy-L-kynurenine. Reaction R01960.
4. 3-Hydroxy-L-kynurenine => 3-Hydroxyanthranilate. 3-Hydroxy-L-kynurenine + H2O <=> 3-Hydroxyanthranilate + L-Alanine (R02668, EC 3.7.1.3). Catalysed by kynureninase: KYNU (142031682).
5. 3-Hydroxyanthranilate => 2-Amino-3-carboxymuconate semialdehyde. 3-Hydroxyanthranilate + Oxygen <=> 2-Amino-3-carboxymuconate semialdehyde (R02665, EC 1.13.11.6). Catalysed by 3-hydroxyanthranilate 3,4-dioxygenase: HAAO (142037579).
6. 2-Amino-3-carboxymuconate semialdehyde => 2-Aminomuconate semialdehyde. 2-Amino-3-carboxymuconate semialdehyde <=> 2-Aminomuconate semialdehyde + CO2 (R04323, EC 4.1.1.45). Catalysed by aminocarboxymuconate-semialdehyde decarboxylase: ACMSD (142031679).
7. 2-Aminomuconate semialdehyde => 2-Aminomuconate. 2-Aminomuconate semialdehyde + NAD+ + H2O <=> 2-Aminomuconate + H+ + NADH (R03889, EC 1.2.1.32). Catalysed by aminomuconate-semialdehyde dehydrogenase: ALDH8A1 (142034447).

[Melatonin biosynthesis, animals, tryptophan => serotonin => melatonin (module M00037, complete in this genome)]
1. L-Tryptophan => 5-Hydroxy-L-tryptophan. Tetrahydrobiopterin + L-Tryptophan + Oxygen <=> 5-Hydroxy-L-tryptophan + Dihydrobiopterin + H2O (R01814, EC 1.14.16.4). Catalysed by tryptophan 5-monooxygenase: TPH1 (142039930), TPH2 (142044894).
2. 5-Hydroxy-L-tryptophan => Serotonin. 5-Hydroxy-L-tryptophan <=> Serotonin + CO2 (R02701, EC 4.1.1.28). Catalysed by aromatic-L-amino-acid/L-tryptophan decarboxylase: DDC (142028829).
3. Serotonin => N-Acetylserotonin. Acetyl-CoA + Serotonin <=> CoA + N-Acetylserotonin (R02911, EC 2.3.1.87). Catalysed by arylalkylamine N-acetyltransferase: AANAT (142038496).
4. N-Acetylserotonin => Melatonin. S-Adenosyl-L-methionine + N-Acetylserotonin <=> S-Adenosyl-L-homocysteine + Melatonin (R03130, EC 2.1.1.4). Catalysed by acetylserotonin O-methyltransferase: ASMT (142044762).

[Further reactions]
  L-Tryptophan => Tryptamine. L-Tryptophan <=> Tryptamine + CO2 (R00685, EC 4.1.1.105, 4.1.1.28). Catalysed by aromatic-L-amino-acid/L-tryptophan decarboxylase: DDC.
  3-Hydroxyanthranilate => Cinnavalininate. 2 3-Hydroxyanthranilate + 4 Oxygen <=> Cinnavalininate + 2 Superoxide + 2 Hydrogen peroxide + 2 H+ (R02670, EC 1.11.1.6). Catalysed by catalase: CAT (142040415).
  Indole-3-acetaldehyde => Indole-3-acetate. Indole-3-acetaldehyde + NAD+ + H2O <=> Indole-3-acetate + NADH + H+ (R02678, EC 1.2.1.3). Catalysed by aldehyde dehydrogenase (NAD+): ALDH16A1 (142026306), 142033155, 142033156, ALDH2 (142037158); aldehyde dehydrogenase family 9 member A1: ALDH9A1 (142035878); aldehyde dehydrogenase family 7 member A1: ALDH7A1 (142027197).
  L-Tryptophan => Indolepyruvate. L-Tryptophan + H2O + Oxygen <=> Indolepyruvate + Ammonia + Hydrogen peroxide (R00677, EC 1.4.3.2). Catalysed by L-amino-acid oxidase: IL4I1 (142026225).
  L-Formylkynurenine => Formylanthranilate. L-Formylkynurenine + H2O <=> Formylanthranilate + L-Alanine (R03936, EC 3.7.1.3). Catalysed by kynureninase: KYNU.
  L-Kynurenine => Anthranilate. L-Kynurenine + H2O <=> Anthranilate + L-Alanine (R00987, EC 3.7.1.3). Catalysed by kynureninase: KYNU.
  L-Kynurenine => 4-(2-Aminophenyl)-2,4-dioxobutanoate. L-Kynurenine + 2-Oxoglutarate <=> 4-(2-Aminophenyl)-2,4-dioxobutanoate + L-Glutamate (R01956, EC 2.6.1.7). Catalysed by kynurenine---oxoglutarate transaminase / cysteine-S-conjugate beta-lyase / glutamine---phenylpyruvate transaminase: KYAT3 (142036075), KYAT1 (142043516); kynurenine/2-aminoadipate aminotransferase: AADAT (142031287).
  3-Hydroxy-L-kynurenine => 4-(2-Amino-3-hydroxyphenyl)-2,4-dioxobutanoate. 3-Hydroxy-L-kynurenine + 2-Oxoglutarate <=> 4-(2-Amino-3-hydroxyphenyl)-2,4-dioxobutanoate + L-Glutamate (R04171, EC 2.6.1.7). Catalysed by kynurenine---oxoglutarate transaminase / cysteine-S-conjugate beta-lyase / glutamine---phenylpyruvate transaminase: KYAT3, KYAT1; kynurenine/2-aminoadipate aminotransferase: AADAT.
  3-Hydroxykynurenamine => 4,8-Dihydroxyquinoline. 3-Hydroxykynurenamine + Oxygen <=> 4,8-Dihydroxyquinoline + Ammonia + Hydrogen peroxide (R04907, EC 1.4.3.4). Catalysed by monoamine oxidase: 142033581, 142033995.
  2-Oxoadipate => Glutaryl-CoA. 2-Oxoadipate + CoA + NAD+ <=> Glutaryl-CoA + CO2 + NADH + H+ (R01933, EC 1.2.1.-). Catalysed by dihydrolipoyl dehydrogenase: DLD (142029806); 2-oxoglutarate dehydrogenase E2 component (dihydrolipoamide succinyltransferase): DLST (142032068); 2-oxoadipate dehydrogenase E1 component: DHTKD1 (142029726).
  Glutaryl-CoA => Crotonoyl-CoA. Glutaryl-CoA + Electron-transferring flavoprotein <=> Crotonoyl-CoA + Reduced electron-transferring flavoprotein + CO2 (R02488, EC 1.3.8.6). Catalysed by glutaryl-CoA dehydrogenase: GCDH (142029868).
  Crotonoyl-CoA => (S)-3-Hydroxybutanoyl-CoA. (S)-3-Hydroxybutanoyl-CoA <=> Crotonoyl-CoA + H2O (R03026, EC 4.2.1.17). Catalysed by enoyl-CoA hydratase: ECHS1 (142030063); enoyl-CoA hydratase / 3-hydroxyacyl-CoA dehydrogenase / 3,2-trans-enoyl-CoA isomerase: EHHADH (142033372); enoyl-CoA hydratase / long-chain 3-hydroxyacyl-CoA dehydrogenase: HADHA (142040712).
  (S)-3-Hydroxybutanoyl-CoA => Acetoacetyl-CoA. (S)-3-Hydroxybutanoyl-CoA + NAD+ <=> Acetoacetyl-CoA + NADH + H+ (R01975, EC 1.1.1.35). Catalysed by 3-hydroxyacyl-CoA dehydrogenase: HADH (142033052); enoyl-CoA hydratase / 3-hydroxyacyl-CoA dehydrogenase / 3,2-trans-enoyl-CoA isomerase: EHHADH.
  Acetoacetyl-CoA => Acetyl-CoA. 2 Acetyl-CoA <=> CoA + Acetoacetyl-CoA (R00238, EC 2.3.1.9). Catalysed by acetyl-CoA C-acetyltransferase: ACAT2 (142034553), ACAT1 (142041318).
  5-Hydroxy-L-tryptophan => 5-Hydroxy-N-formylkynurenine. 5-Hydroxy-L-tryptophan + Oxygen <=> 5-Hydroxy-N-formylkynurenine (R02702, EC 1.13.11.52). Catalysed by indoleamine 2,3-dioxygenase: 142038220.
  5-Hydroxykynurenine => 5-Hydroxykynurenamine. 5-Hydroxykynurenamine + CO2 <=> 5-Hydroxykynurenine (R04909, EC 4.1.1.28). Catalysed by aromatic-L-amino-acid/L-tryptophan decarboxylase: DDC.
  5-Hydroxykynurenamine => 4,6-Dihydroxyquinoline. 5-Hydroxykynurenamine + H2O + Oxygen <=> 4,6-Dihydroxyquinoline + Ammonia + Hydrogen peroxide + H2O (R04908, EC 1.4.3.4). Catalysed by monoamine oxidase: 142033581, 142033995.
  Serotonin => 5-Hydroxyindoleacetaldehyde. Serotonin + H2O + Oxygen <=> 5-Hydroxyindoleacetaldehyde + Ammonia + Hydrogen peroxide (R02908, EC 1.4.3.4). Catalysed by monoamine oxidase: 142033581, 142033995.
  5-Hydroxyindoleacetaldehyde => 5-Hydroxyindoleacetate. 5-Hydroxyindoleacetaldehyde + NAD+ + H2O <=> 5-Hydroxyindoleacetate + H+ + NADH (R04903, EC 1.2.1.3). Catalysed by aldehyde dehydrogenase (NAD+): ALDH16A1, 142033155, 142033156, ALDH2; aldehyde dehydrogenase family 9 member A1: ALDH9A1; aldehyde dehydrogenase family 7 member A1: ALDH7A1.
  5-Hydroxyindoleacetate => 5-Methoxyindoleacetate. S-Adenosyl-L-methionine + 5-Hydroxyindoleacetate <=> S-Adenosyl-L-homocysteine + 5-Methoxyindoleacetate (R04905, EC 2.1.1.4). Catalysed by acetylserotonin O-methyltransferase: ASMT.
  5-Hydroxyindoleacetaldehyde => 5-Hydroxyindoleacetate. 5-Hydroxyindoleacetaldehyde + Oxygen + H2O <=> 5-Hydroxyindoleacetate + Hydrogen peroxide (R04904, EC 1.2.3.1). Catalysed by aldehyde oxidase: AOX1 (142031152).
  Serotonin => Formyl-5-hydroxykynurenamine. Serotonin + Oxygen <=> Formyl-5-hydroxykynurenamine (R02909, EC 1.13.11.52). Catalysed by indoleamine 2,3-dioxygenase: 142038220.
  Melatonin => Formyl-N-acetyl-5-methoxykynurenamine. Melatonin + Oxygen <=> Formyl-N-acetyl-5-methoxykynurenamine (R03628, EC 1.13.11.52). Catalysed by indoleamine 2,3-dioxygenase: 142038220.
  Melatonin => 6-Hydroxymelatonin. Melatonin + [Reduced NADPH---hemoprotein reductase] + Oxygen <=> 6-Hydroxymelatonin + [Oxidized NADPH---hemoprotein reductase] + H2O (R03629, EC 1.14.14.1). Catalysed by cytochrome P450 family 1 subfamily B1: CYP1B1 (142038082).
  Tryptamine => Indole-3-acetaldehyde. Tryptamine + H2O + Oxygen <=> Indole-3-acetaldehyde + Ammonia + Hydrogen peroxide (R02173, EC 1.4.3.22, 1.4.3.4). Catalysed by monoamine oxidase: 142033581, 142033995; diamine oxidase: AOC1 (142038024).

[Modules complete in this genome]
  Melatonin biosynthesis, animals, tryptophan => serotonin => melatonin (M00037)
  Tryptophan metabolism, tryptophan => kynurenine => 2-aminomuconate (M00038)
  NAD biosynthesis, tryptophan => quinolinate => NAD (M00912)
